L-histidine biosynthesis in Tsukamurella asaccharolytica

Class: Amino-acid biosynthesis. Proteins placed by automatic annotation (unreviewed entries).

Sub-pathway: L-histidine from 5-phospho-alpha-D-ribose 1-diphosphate
Step 1 of 9: ATP phosphoribosyltransferase (EC 2.4.2.17). Genes: hisG (FK529_06930, A0A5C5R9U7)
  1-(5-phospho-beta-D-ribosyl)-ATP + diphosphate = 5-phospho-alpha-D-ribose 1-diphosphate + ATP [RHEA:18473]
Step 2 of 9: phosphoribosyl-ATP diphosphatase (EC 3.6.1.31). Genes: hisE (FK529_06935, A0A5C5RAD5)
  1-(5-phospho-beta-D-ribosyl)-ATP + H2O = 1-(5-phospho-beta-D-ribosyl)-5'-AMP + diphosphate + H(+) [RHEA:22828]
Step 3 of 9: phosphoribosyl-AMP cyclohydrolase (EC 3.5.4.19); phosphoribosyl-ATP diphosphatase (EC 3.6.1.31). Genes: hisI (FK529_07515, A0A5C5RC60)
  1-(5-phospho-beta-D-ribosyl)-5'-AMP + H2O = 1-(5-phospho-beta-D-ribosyl)-5-[(5-phospho-beta-D-ribosylamino)methylideneamino]imidazole-4-carboxamide [RHEA:20049]
  1-(5-phospho-beta-D-ribosyl)-ATP + H2O = 1-(5-phospho-beta-D-ribosyl)-5'-AMP + diphosphate + H(+) [RHEA:22828]
Step 4 of 9: 1-(5-phosphoribosyl)-5-[(5-phosphoribosylamino)methylideneamino]imidazole-4-carboxamide isomerase (EC 5.3.1.16). Genes: priA (FK529_07530, A0A5C5RB96)
  1-(5-phospho-beta-D-ribosyl)-5-[(5-phospho-beta-D-ribosylamino)methylideneamino]imidazole-4-carboxamide = 5-[(5-phospho-1-deoxy-D-ribulos-1-ylimino)methylamino]-1-(5-phospho-beta-D-ribosyl)imidazole-4-carboxamide [RHEA:15469]
Step 5 of 9: imidazole glycerol-phosphate synthase (EC 4.3.2.10). Genes: hisF (FK529_07520, A0A5C5RBT4)
  5-[(5-phospho-1-deoxy-D-ribulos-1-ylimino)methylamino]-1-(5-phospho-beta-D-ribosyl)imidazole-4-carboxamide + L-glutamine = D-erythro-1-(imidazol-4-yl)glycerol 3-phosphate + 5-amino-1-(5-phospho-beta-D-ribosyl)imidazole-4-carboxamide + L-glutamate + H(+) [RHEA:24793]
Step 5 of 9: imidazole glycerol-phosphate synthase (EC 4.3.2.10); glutaminase (EC 3.5.1.2). Genes: hisH (FK529_07540, A0A5C5RB49)
  5-[(5-phospho-1-deoxy-D-ribulos-1-ylimino)methylamino]-1-(5-phospho-beta-D-ribosyl)imidazole-4-carboxamide + L-glutamine = D-erythro-1-(imidazol-4-yl)glycerol 3-phosphate + 5-amino-1-(5-phospho-beta-D-ribosyl)imidazole-4-carboxamide + L-glutamate + H(+) [RHEA:24793]
  L-glutamine + H2O = L-glutamate + NH4(+) [RHEA:15889]
Step 6 of 9: imidazoleglycerol-phosphate dehydratase (EC 4.2.1.19). Genes: hisB (FK529_07605, A0A5C5RCY5)
  D-erythro-1-(imidazol-4-yl)glycerol 3-phosphate = 3-(imidazol-4-yl)-2-oxopropyl phosphate + H2O [RHEA:11040]
Step 7 of 9: histidinol-phosphate transaminase (EC 2.6.1.9). Genes: hisC (FK529_07610, A0A5C5RBI3)
  L-histidinol phosphate + 2-oxoglutarate = 3-(imidazol-4-yl)-2-oxopropyl phosphate + L-glutamate [RHEA:23744]
Step 8 of 9: histidinol-phosphatase (EC 3.1.3.15); inositol-phosphate phosphatase (EC 3.1.3.25). Genes: hisN (FK529_09150, A0A5C5RAP2)
  L-histidinol phosphate + H2O = L-histidinol + phosphate [RHEA:14465]
  a myo-inositol phosphate + H2O = myo-inositol + phosphate [RHEA:24056]
Step 9 of 9: histidinol dehydrogenase (EC 1.1.1.23). Genes: hisD (FK529_07615, A0A5C5RC69)
  L-histidinol + 2 NAD(+) + H2O = L-histidine + 2 NADH + 3 H(+) [RHEA:20641]
